One subsystem of Gut microbiome atlas model msp_0901, a genome-scale metabolic model of unclassified Blautia (metagenomic species pangenome msp_0901): 3 reactions.
The model file names no subsystems; reactions are grouped by the subsystem or pathway that their identifiers have in BiGG, VMH, KEGG or MetaCyc, so a group may be only a fragment of its pathway.

1. L-Glutamate racemase, EC 5.1.1.3
   L-Glutamate <=> D-Glutamate  (cytosol)

2. UDP-N-acetylmuramoyl-L-alanine:D-glutamate ligase(ADP-forming), EC 6.3.2.9
   ATP + D-Glutamate + UDP-N-acetylmuramoyl-L-alanine => ADP + Phosphate + H+ + UDP-N-acetylmuramoyl-L-alanyl-D-glutamate  (cytosol)

3. UDP-N-acetylmuramate:L-alanine ligase (ADP-forming), EC 6.3.2.8
   ATP + L-Alanine + UDP-MurNAc => ADP + Phosphate + H+ + UDP-N-acetylmuramoyl-L-alanine  (cytosol)

Subsystem: D-Glutamine and D-glutamate metabolism